A KEGG organism pathway
Organism: Neobacillus novalis (Prokaryotes > Bacteria > Bacilli > Neobacillus)
Projected from a reference pathway through KEGG orthologs, so not all of it need apply to this organism.

Genes:
- nth (QNH39_17340): endonuclease III [K10773; EC 3.2.2.-, 4.2.99.18]
- QNH39_04135: uracil-DNA glycosylase [K03648; EC 3.2.2.27]
- mutY (QNH39_06785): A/G-specific adenine glycosylase [K03575; EC 3.2.2.31]
- mutM (QNH39_20245): DNA-formamidopyrimidine glycosylase [K10563; EC 3.2.2.23, 4.2.99.18]
- QNH39_08205: DNA-3-methyladenine glycosylase [K01247; EC 3.2.2.21]
- QNH39_11540: DNA-3-methyladenine glycosylase I [K01246; EC 3.2.2.20]
- mug (QNH39_15975): G/U mismatch-specific DNA glycosylase [K03649; EC 3.2.2.28]
- QNH39_10770: uracil-DNA glycosylase [K21929; EC 3.2.2.27]
- QNH39_15945: exodeoxyribonuclease III [K01142; EC 3.1.11.2]
- QNH39_19095: deoxyribonuclease IV [K01151; EC 3.1.21.2]
- polA (QNH39_20250): DNA polymerase I [K02335; EC 2.7.7.7]
- recJ (QNH39_18750): single-stranded-DNA-specific exonuclease RecJ [K07462; EC 3.1.-.-]
- recJ (QNH39_19635): single-stranded-DNA-specific exonuclease RecJ [K07462; EC 3.1.-.-]
- ligA (QNH39_02410): NAD-dependent DNA ligase LigA [K01972; EC 6.5.1.2]

Name of this pathway: Base excision repair - Neobacillus novalis
KEGG pathway nnv03410
Class: Genetic Information Processing > Replication and repair

Base excision repair (BER) is the predominant DNA damage repair pathway for the processing of small base lesions, derived from oxidation and alkylation damages. BER is normally defined as DNA repair initiated by lesion-specific DNA glycosylases and completed by either of the two sub-pathways: short-patch BER where only one nucleotide is replaced and long-patch BER where 2-13 nucleotides are replaced. Each sub-pathway of BER relies on the formation of protein complexes that assemble at the site of the DNA lesion and facilitate repair in a coordinated fashion. This process of complex formation appears to provide an increase in specificity and efficiency to the BER pathway, thereby facilitating the maintenance of genome integrity by preventing the accumulation of highly toxic repair intermediates.
